# Vitamin B6 metabolism - Agromyces archimandritae
KEGG pathway aarc00750
Organism: Agromyces archimandritae (Prokaryotes > Bacteria > Actinomycetota > Agromyces)
Derived from the reference map by orthology, which does not show that the pathway is active here.
Class: Metabolism > Metabolism of cofactors and vitamins

## Reactions
  2-Oxo-3-hydroxy-4-phosphobutanoate <=> O-Phospho-4-hydroxy-L-threonine. O-Phospho-4-hydroxy-L-threonine + 2-Oxoglutarate <=> 2-Oxo-3-hydroxy-4-phosphobutanoate + L-Glutamate (R05085, EC 2.6.1.52). Catalysed by phosphoserine aminotransferase: G127AT_11930.
  D-Ribose 5-phosphate + D-Glyceraldehyde 3-phosphate + L-Glutamine => Pyridoxal phosphate. D-Ribose 5-phosphate + D-Glyceraldehyde 3-phosphate + L-Glutamine <=> Pyridoxal phosphate + L-Glutamate + 3 H2O + Orthophosphate (R10089, EC 4.3.3.6). Catalysed by pyridoxal 5'-phosphate synthase pdxS subunit: pdxS (G127AT_15265); pyridoxal 5'-phosphate synthase pdxT subunit: pdxT (G127AT_15270).
  O-Phospho-4-hydroxy-L-threonine => 4-Hydroxy-L-threonine. O-Phospho-4-hydroxy-L-threonine + H2O <=> 4-Hydroxy-L-threonine + Orthophosphate (R05086, EC 4.2.3.1). Catalysed by threonine synthase: G127AT_13620.
  Pyridoxine <=> Pyridoxal. Pyridoxine + NADP+ <=> Pyridoxal + NADPH + H+ (R01708, EC 1.1.1.65). Catalysed by pyridoxine 4-dehydrogenase: G127AT_01525.
  Pyridoxal => Pyridoxal phosphate. ATP + Pyridoxal <=> ADP + Pyridoxal phosphate (R00174, EC 2.7.1.35). Catalysed by pyridoxine kinase: pdxY (G127AT_15255).
  Pyridoxine => Pyridoxine phosphate. ATP + Pyridoxine <=> ADP + Pyridoxine phosphate (R01909, EC 2.7.1.35). Catalysed by pyridoxine kinase: pdxY.
  Pyridoxamine => Pyridoxamine phosphate. ATP + Pyridoxamine <=> ADP + Pyridoxamine phosphate (R02493, EC 2.7.1.35). Catalysed by pyridoxine kinase: pdxY.

## Modules complete in this genome
  Pyridoxal phosphate biosynthesis, R5P + glyceraldehyde-3P + glutamine => pyridoxal-P (M00916)
